Pathway: Two-component system - Mycolicibacterium sarraceniae
KEGG pathway msar02020
Organism: Mycolicibacterium sarraceniae (Prokaryotes > Bacteria > Actinomycetota > Mycolicibacterium)
Projected from a reference pathway through KEGG orthologs, so not all of it need apply to this organism.
Class: Environmental Information Processing > Signal transduction

## Interactions and regulation (reference wiring, genes placed by orthology)
* Orthophosphate is linked to senX3 (relation type not given).
* senX3 activates regX3 by phosphorylation.
* regX3 induces expression of pstS and senX3.
* Potassium cation activates kdpD.
* kdpD activates kdpE by phosphorylation.
* kdpE induces expression of kdpA/MSAR_06570 [kdpA], kdpB and kdpC.
* mprB activates mprA by phosphorylation.
* mprA induces expression of MSAR_07450 [pepD]/MSAR_40590 [pepD].
* CO is linked to MSAR_08280 [devS] (relation type not given).
* MSAR_08280 [devS] activates MSAR_08270 [devR]/MSAR_47860 [devR] by phosphorylation.
* Nitric oxide is linked to MSAR_08280 [devS] (relation type not given).
* Oxygen is linked to MSAR_08430 [prrB]/MSAR_18310 [prrB]/MSAR_39160 [prrB] (relation type not given).
* MSAR_08430 [prrB]/MSAR_18310 [prrB]/MSAR_39160 [prrB] activates prrA/MSAR_18300 [prrA] by phosphorylation.
* trcS activates trcR by phosphorylation.
* mtrB activates mtrA by phosphorylation.
* mtrA induces expression of dnaA.
* glnD activates MSAR_48290 [glnB].

## Genes
* senX3 (MSAR_22960): signal-transduction histidine kinase senX3 [K07768; EC 2.7.13.3]
* regX3 (MSAR_22970): sensory transduction protein regX3 [K07776]
* pstS (MSAR_09450): phosphate-binding protein PstS [K02040]
* htrA (MSAR_28290): serine protease HtrA [K04771; EC 3.4.21.107]
* kdpD (MSAR_06610): sensor protein KdpD [K07646; EC 2.7.13.3]
* kdpE (MSAR_06620): transcriptional regulatory protein KdpE [K07667]
* MSAR_06570: hypothetical protein [K01546]
* kdpA (MSAR_06580): potassium-transporting ATPase potassium-binding subunit [K01546]
* kdpB (MSAR_06590): potassium-transporting ATPase ATP-binding subunit [K01547; EC 7.2.2.6]
* kdpC (MSAR_06600): potassium-transporting ATPase KdpC subunit [K01548]
* MSAR_44180: heme [K02259; EC 1.17.99.9]
* mprB (MSAR_07460): signal transduction histidine-protein kinase/phosphatase MprB [K07653; EC 2.7.13.3]
* mprA (MSAR_07470): response regulator MprA [K07669]
* MSAR_07450: peptidase S1 [K08372; EC 3.4.21.-]
* MSAR_40590: putative serine protease [K08372; EC 3.4.21.-]
* mtrB (MSAR_04070): sensor histidine kinase MtrB [K07654; EC 2.7.13.3]
* mtrA (MSAR_04080): DNA-binding response regulator MtrA [K07670]
* dnaA (MSAR_15730): chromosomal replication initiator protein DnaA [K02313]
* MSAR_08430: hypothetical protein [K07655; EC 2.7.13.3]
* MSAR_18310: two-component sensor histidine kinase [K07655; EC 2.7.13.3]
* MSAR_39160: two-component sensor histidine kinase [K07655; EC 2.7.13.3]
* prrA (MSAR_08420): DNA-binding response regulator [K07671]
* MSAR_18300: DNA-binding response regulator [K07671]
* trcS (MSAR_45950): two-component sensor histidine kinase [K07656; EC 2.7.13.3]
* trcR (MSAR_45960): DNA-binding response regulator [K07672]
* MSAR_01210: D-alanyl-D-alanine dipeptidase [K08641; EC 3.4.13.22]
* MSAR_28350: CoA ester lyase [K01644; EC 4.1.3.34]
* MSAR_47590: putative citrate lyase beta subunit [K01644; EC 4.1.3.34]
* MSAR_28440: malate dehydrogenase [K00027; EC 1.1.1.38]
* algD (MSAR_24600): GDP-mannose 6-dehydrogenase [K00066; EC 1.1.1.132]
* MSAR_17770: putative nitrate/nitrite response transcriptional regulatory protein NarL (LuxR family) [K07684]
* MSAR_08280: histidine kinase [K07682; EC 2.7.13.3]
* MSAR_08270: DNA-binding response regulator [K07695]
* MSAR_47860: DNA-binding response regulator [K07695]
* MSAR_11770: conjugal transfer protein [K02283; EC 7.4.2.8]
* MSAR_11760: hypothetical protein [K12510]
* MSAR_11750: type II secretion system protein F [K12511]
* glnD (MSAR_48280): bifunctional uridylyltransferase/uridylyl-removing enzyme [K00990; EC 2.7.7.59]
* MSAR_48290: nitrogen regulatory protein P-II 1 [K04751]
* MSAR_03960: glutamine synthetase [K01915; EC 6.3.1.2]
* MSAR_31980: glutamate--ammonia ligase [K01915; EC 6.3.1.2]
* glnA_1 (MSAR_35480): putative glutamine synthetase 2 [K01915; EC 6.3.1.2]
* glnA_2 (MSAR_35590): glutamine synthetase 1 [K01915; EC 6.3.1.2]
* glnN (MSAR_46610): glutamine synthetase [K01915; EC 6.3.1.2]
* MSAR_07700: acetyl-CoA acetyltransferase [K00626; EC 2.3.1.9]
* MSAR_08140: acetyl-CoA acetyltransferase [K00626; EC 2.3.1.9]
* MSAR_08940: acetyl-CoA acetyltransferase [K00626; EC 2.3.1.9]
* MSAR_09160: acetyl-CoA acetyltransferase [K00626; EC 2.3.1.9]
* MSAR_09200: acetyl-CoA acetyltransferase [K00626; EC 2.3.1.9]
* MSAR_10420: acetyl-CoA acetyltransferase [K00626; EC 2.3.1.9]
* MSAR_19000: acetyl-CoA acetyltransferase [K00626; EC 2.3.1.9]
* MSAR_26580: acetyl-CoA acetyltransferase [K00626; EC 2.3.1.9]
* MSAR_30090: putative acetyl-CoA acetyltransferase [K00626; EC 2.3.1.9]
* MSAR_31040: acetyl-CoA acetyltransferase [K00626; EC 2.3.1.9]
* MSAR_38300: acetyl-CoA acetyltransferase [K00626; EC 2.3.1.9]
* MSAR_39360: acetyl-CoA acetyltransferase [K00626; EC 2.3.1.9]
* atoB (MSAR_47350): acetyl-CoA acetyltransferase [K00626; EC 2.3.1.9]
* MSAR_26060: aerobic C4-dicarboxylate transporter [K11103]
* MSAR_11900: putative Crp/Fnr-family transriptional regulator [K10914]
* MSAR_47030: hypothetical protein [K13991]
* MSAR_43110: cytochrome ubiquinol oxidase subunit I [K00425; EC 7.1.1.7]
* cydB (MSAR_43120): cytochrome [K00426; EC 7.1.1.7]
* ubiquinol: oxidase subunit II [K00426; EC 7.1.1.7]
* MSAR_24580: hypothetical protein [K25307; EC 3.1.3.48]
* MSAR_35310: protein-tyrosine-phosphatase [K25307; EC 3.1.3.48]
* celA1 (MSAR_18550): glucanase [K01179; EC 3.2.1.4]
